Reactions with no subsystem in Pseudomonas psychrotolerans PRS08 11306
Subsystem of EMBL GEMs Pseudomonas psychrotolerans PRS08 11306, a genome-scale metabolic model of Pseudomonas psychrotolerans PRS08 11306. It holds 14 reactions and 12 genes.

- Nicotinamide adenine dinucleotide + 1-Propanol <-> H+ + Nicotinamide adenine dinucleotide - reduced + Propanal in the cytosol. Alcohol dehydrogenase (propanol) (EC 1.1.1.202), encoded by WP_074529491.1.
- O-Acetyl-L-serine + Thiosulfate -> Acetate + S-Sulfo-L-cysteine in the cytosol. CYSS2 (EC 2.5.1.47), encoded by WP_058785277.1.
- H+ + Nicotinamide adenine dinucleotide phosphate - reduced + Flavodoxin (oxidized) - obsolete -> Nicotinamide adenine dinucleotide phosphate + Flavodoxin (reduced) - obsolete in the cytosol. Flavodoxin reductase (NADPH) (EC 1.19.1.1, 1.19.1.), encoded by (WP_058760764.1 and WP_074529869.1) or (WP_058765228.1 and WP_074529869.1).
- Glutaredoxin (oxidized) + 2 Reduced glutathione -> Glutaredoxin (reduced) + Oxidized glutathione in the cytosol. Glutaredoxin reductase (EC 1.8.4.2), encoded by grxD or WP_058761465.1.
- 3-Oxohexanoyl-CoA + Coenzyme A -> Acetyl-CoA + Butanoyl-CoA in the cytosol. 3-ketoacyl-CoA thiolase (EC 2.3.1.9), encoded by WP_074527643.1 or WP_074528422.1.
- Acetoacetyl-CoA + Acetyl-CoA + H2O -> Coenzyme A + H+ + Hydroxymethylglutaryl CoA in the cytosol. Hydroxymethylglutaryl CoA synthase (ir) (EC 2.3.3.10), no gene assigned.
- 3-Oxooctanoyl-CoA + Coenzyme A -> Acetyl-CoA + Hexanoyl-CoA (n-C6:0CoA) in the cytosol. 3-ketoacyl-CoA thiolase (EC 2.3.1.9), encoded by WP_074528422.1.
- 3-Oxodecanoyl-CoA + Coenzyme A -> Acetyl-CoA + Octanoyl-CoA (n-C8:0CoA) in the cytosol. 3-ketoacyl-CoA thiolase (EC 2.3.1.9), encoded by WP_074528422.1.
- 3-Oxododecanoyl-CoA + Coenzyme A -> Acetyl-CoA + Decanoyl-CoA (n-C10:0CoA) in the cytosol. 3-ketoacyl-CoA thiolase (EC 2.3.1.9), encoded by WP_074528422.1.
- 3-Oxotetradecanoyl-CoA + Coenzyme A -> Acetyl-CoA + Dodecanoyl-CoA (n-C12:0CoA) in the cytosol. 3-ketoacyl-CoA thiolase (EC 2.3.1.9), encoded by WP_074528422.1.
- 3-Oxohexadecanoyl-CoA + Coenzyme A -> Acetyl-CoA + Tetradecanoyl-CoA (n-C14:0CoA) in the cytosol. 3-ketoacyl-CoA thiolase (EC 2.3.1.9), encoded by WP_074528422.1.
- H+ + Nicotinamide adenine dinucleotide - reduced + O2 -> Hydrogen peroxide + Nicotinamide adenine dinucleotide in the cytosol. NADH oxidase (EC 1.6.3.3), encoded by WP_042133128.1 and WP_074529018.1.
- D-Fructose -> D-Glucose in the cytosol. Xylose isomerase (EC 5.3.1.5), encoded by WP_058772534.1.
- 0.000215957 10-Formyltetrahydrofolate + 0.497466 L-Alanine + 0.000215957 S-Adenosyl-L-methionine + 0.286451 L-Arginine + 0.233442 L-Asparagine + 0.233442 L-Aspartate + 52.4155 ATP + 0.00504062 Calcium + 0.00504062 Chloride + 0.000557809 Coenzyme A + 9.68419e-05 Co2+ + 0.129292 CTP + 0.000686609 Cu2+ + 0.0886878 L-Cysteine + 0.0253397 DATP + 0.0261638 DCTP + 0.0261638 DGTP + 0.0253397 DTTP + 0.000215957 Flavin adenine dinucleotide oxidized + 0.00650293 Fe2+ + 0.00756142 Fe3+ + 0.254849 L-Glutamine + 0.254849 L-Glutamate + 0.59329 Glycine + 0.208303 GTP + 47.0666 H2O + 0.0917461 L-Histidine + 0.281354 L-Isoleucine + 0.189029 Potassium + 0.436303 L-Leucine + 0.332324 L-Lysine + 0.148832 L-Methionine + 0.00840103 Magnesium + 0.000215957 5,10-Methylenetetrahydrofolate + 0.000669178 Mn2+ + 9.68419e-05 Menaquinol 8 + 0.00177318 Nicotinamide adenine dinucleotide + 0.000432883 Nicotinamide adenine dinucleotide phosphate + 0.179414 L-Phenylalanine + 0.214074 L-Proline + 0.000215957 Pyridoxal 5'-phosphate + 0.000215957 Riboflavin + 0.208977 L-Serine + 0.004201 Sulfate + 0.000215957 5,6,7,8-Tetrahydrofolate + 0.000215957 Thiamine diphosphate + 0.245675 L-Threonine + 0.0550478 L-Tryptophan + 0.133541 L-Tyrosine + 0.0968419 Undecaprenyl-diphospho-N-acetylmuramoyl-(N-acetylglucosamine)-L-ala-D-glu-meso-2,6-diaminopimeloyl-D-ala-D-ala + 0.139553 UTP + 0.409798 L-Valine + 0.000330231 Zinc -> 52.2462 ADP + 52.2462 H+ + 52.242 Phosphate + 0.749462 Diphosphate in the cytosol. Biomass reaction, no gene assigned.